Organism: Schizosaccharomyces pombe

Inferred computationally, by protein orthology, from the curated human pathway; names of forms and residue numbers follow that pathway's proteins.

Steps:

(1) p-S225-SPHK1 localizes to cytosol
Reaction: Homologues of p-S225-SPHK1 [nucleoplasm] -> Homologues of p-S225-SPHK1 [cytosol]
Where:
  Homologues of p-S225-SPHK1 = any of p-S225-SPHK1 (lcb4), phospho-tim54
  p-S225-SPHK1 (lcb4): with O-phospho-L-serine at 225
  phospho-tim54: with O-phospho-L-serine at 225
Evidence (PubMed): 32801355

Participating genes (2): lcb4, tim54

Name of the pathway: PKR-mediated signaling
Reactome R-SPO-9833482; GO: PKR/eIFalpha signaling (GO:0039585)

Parent pathway: Antiviral mechanism by IFN-stimulated genes

Evidence (PubMed): 21166592, 34759908, 21145228, 9687506, 8661426, 30770398, 24905201, 34854899, 17451862, 32327570, 11134010, 24382890, 15752359, 11232238, 4345494, 24522206, 196217, 31755249, 34901029, 17969452